Regulon: Lus10041050.g targets (part 1 of 2)
Species: Linum usitatissimum
Database: PlantRegMap

Targets with a motif in a conserved element (3005):
Lus10034538.g, Lus10002947.g, Lus10042268.g, Lus10027621.g, Lus10019413.g, Lus10009656.g, Lus10009764.g, Lus10019242.g, Lus10038087.g, Lus10009851.g, Lus10038002.g, Lus10015281.g, Lus10017841.g, Lus10034486.g, Lus10040439.g, Lus10040460.g, Lus10033991.g, Lus10026584.g, Lus10027370.g, Lus10024004.g, Lus10026548.g, Lus10029131.g, Lus10013048.g, Lus10001763.g, Lus10013653.g,
Lus10001752.g, Lus10023515.g, Lus10015167.g, Lus10019264.g, Lus10012517.g, Lus10039791.g, Lus10038668.g, Lus10002664.g, Lus10010171.g, Lus10024801.g, Lus10028255.g, Lus10039599.g, Lus10007764.g, Lus10037901.g, Lus10028452.g, Lus10025443.g, Lus10034004.g, Lus10039299.g, Lus10042466.g, Lus10009878.g, Lus10025719.g, Lus10014421.g, Lus10031803.g, Lus10026762.g, Lus10026103.g,
Lus10002349.g, Lus10007702.g, Lus10011353.g, Lus10006916.g, Lus10040388.g, Lus10029417.g, Lus10015425.g, Lus10020242.g, Lus10032288.g, Lus10035598.g, Lus10027952.g, Lus10007613.g, Lus10014621.g, Lus10027962.g, Lus10020884.g, Lus10024850.g, Lus10042062.g, Lus10021402.g, Lus10009952.g, Lus10009474.g, Lus10028671.g, Lus10027183.g, Lus10038699.g, Lus10020289.g, Lus10003898.g,
Lus10014239.g, Lus10014764.g, Lus10021997.g, Lus10032728.g, Lus10033131.g, Lus10040629.g, Lus10010722.g, Lus10024485.g, Lus10005628.g, Lus10030629.g, Lus10001373.g, Lus10034992.g, Lus10022658.g, Lus10005573.g, Lus10001581.g, Lus10023800.g, Lus10033593.g, Lus10009179.g, Lus10003309.g, Lus10019636.g, Lus10006610.g, Lus10034130.g, Lus10021284.g, Lus10027879.g, Lus10035227.g,
Lus10011660.g, Lus10017568.g, Lus10037558.g, Lus10033647.g, Lus10026998.g, Lus10003073.g, Lus10027379.g, Lus10041377.g, Lus10005690.g, Lus10020816.g, Lus10008189.g, Lus10010858.g, Lus10012808.g, Lus10034417.g, Lus10009182.g, Lus10014948.g, Lus10012484.g, Lus10040361.g, Lus10009428.g, Lus10038963.g, Lus10027776.g, Lus10015731.g, Lus10035184.g, Lus10040442.g, Lus10002811.g,
Lus10017381.g, Lus10028787.g, Lus10030142.g, Lus10038235.g, Lus10001759.g, Lus10039793.g, Lus10038942.g, Lus10019697.g, Lus10014204.g, Lus10028469.g, Lus10020517.g, Lus10016422.g, Lus10019745.g, Lus10006590.g, Lus10004804.g, Lus10022356.g, Lus10021497.g, Lus10004432.g, Lus10029068.g, Lus10012775.g, Lus10001092.g, Lus10035013.g, Lus10039307.g, Lus10007854.g, Lus10009778.g,
Lus10030275.g, Lus10039101.g, Lus10011147.g, Lus10042214.g, Lus10019831.g, Lus10007646.g, Lus10021495.g, Lus10012214.g, Lus10008221.g, Lus10028984.g, Lus10021416.g, Lus10005201.g, Lus10019856.g, Lus10015192.g, Lus10031735.g, Lus10007469.g, Lus10001665.g, Lus10020346.g, Lus10003220.g, Lus10019778.g, Lus10033942.g, Lus10028705.g, Lus10016661.g, Lus10028589.g, Lus10008016.g,
Lus10014761.g, Lus10016858.g, Lus10033077.g, Lus10005459.g, Lus10010128.g, Lus10041601.g, Lus10026069.g, Lus10019304.g, Lus10029450.g, Lus10008407.g, Lus10028523.g, Lus10034429.g, Lus10028591.g, Lus10018633.g, Lus10009904.g, Lus10010248.g, Lus10002836.g, Lus10012007.g, Lus10023468.g, Lus10037489.g, Lus10038762.g, Lus10009658.g, Lus10032358.g, Lus10028627.g, Lus10008624.g,
Lus10000707.g, Lus10037703.g, Lus10003536.g, Lus10009670.g, Lus10032664.g, Lus10037947.g, Lus10021898.g, Lus10038432.g, Lus10019695.g, Lus10023839.g, Lus10008475.g, Lus10033056.g, Lus10019281.g, Lus10007322.g, Lus10038003.g, Lus10014163.g, Lus10029336.g, Lus10032206.g, Lus10000525.g, Lus10030951.g, Lus10019545.g, Lus10041174.g, Lus10002173.g, Lus10015522.g, Lus10008719.g,
Lus10018662.g, Lus10025801.g, Lus10028374.g, Lus10021462.g, Lus10021267.g, Lus10031104.g, Lus10040525.g, Lus10027403.g, Lus10025264.g, Lus10010238.g, Lus10034346.g, Lus10030482.g, Lus10042800.g, Lus10033232.g, Lus10031321.g, Lus10021479.g, Lus10005682.g, Lus10042806.g, Lus10039658.g, Lus10021088.g, Lus10001355.g, Lus10023316.g, Lus10024371.g, Lus10040722.g, Lus10035247.g,
Lus10001101.g, Lus10040985.g, Lus10020198.g, Lus10018702.g, Lus10029364.g, Lus10036116.g, Lus10022375.g, Lus10016973.g, Lus10029403.g, Lus10014706.g, Lus10014059.g, Lus10003958.g, Lus10003512.g, Lus10030804.g, Lus10032231.g, Lus10020604.g, Lus10008356.g, Lus10036974.g, Lus10023016.g, Lus10036390.g, Lus10004400.g, Lus10020290.g, Lus10030759.g, Lus10037115.g, Lus10024323.g,
Lus10009754.g, Lus10013210.g, Lus10006270.g, Lus10008417.g, Lus10040349.g, Lus10009265.g, Lus10033060.g, Lus10025930.g, Lus10004759.g, Lus10012217.g, Lus10020839.g, Lus10022765.g, Lus10022911.g, Lus10040234.g, Lus10003526.g, Lus10031232.g, Lus10010004.g, Lus10042811.g, Lus10013353.g, Lus10042535.g, Lus10025971.g, Lus10024634.g, Lus10006205.g, Lus10033656.g, Lus10027323.g,
Lus10027546.g, Lus10035513.g, Lus10032295.g, Lus10035067.g, Lus10012835.g, Lus10039127.g, Lus10040780.g, Lus10030935.g, Lus10005818.g, Lus10038681.g, Lus10015496.g, Lus10030966.g, Lus10012123.g, Lus10027454.g, Lus10037030.g, Lus10015493.g, Lus10015404.g, Lus10043447.g, Lus10037312.g, Lus10043129.g, Lus10040162.g, Lus10043288.g, Lus10035869.g, Lus10027040.g, Lus10042554.g,
Lus10034940.g, Lus10021813.g, Lus10042847.g, Lus10034001.g, Lus10001008.g, Lus10026263.g, Lus10003120.g, Lus10010598.g, Lus10014821.g, Lus10004978.g, Lus10025992.g, Lus10015819.g, Lus10027617.g, Lus10013934.g, Lus10035631.g, Lus10035006.g, Lus10034334.g, Lus10031563.g, Lus10027482.g, Lus10003440.g, Lus10042123.g, Lus10027426.g, Lus10034201.g, Lus10011406.g, Lus10043366.g,
Lus10017990.g, Lus10037580.g, Lus10002037.g, Lus10040678.g, Lus10018236.g, Lus10034172.g, Lus10001656.g, Lus10005259.g, Lus10028341.g, Lus10019746.g, Lus10004201.g, Lus10035273.g, Lus10029930.g, Lus10026101.g, Lus10018696.g, Lus10041517.g, Lus10020325.g, Lus10011510.g, Lus10008803.g, Lus10043484.g, Lus10009697.g, Lus10008693.g, Lus10024154.g, Lus10031641.g, Lus10018024.g,
Lus10006769.g, Lus10009121.g, Lus10015393.g, Lus10029432.g, Lus10002335.g, Lus10040900.g, Lus10023317.g, Lus10011576.g, Lus10022301.g, Lus10035288.g, Lus10013717.g, Lus10023719.g, Lus10027609.g, Lus10011195.g, Lus10006572.g, Lus10023304.g, Lus10021707.g, Lus10001000.g, Lus10005668.g, Lus10022854.g, Lus10017563.g, Lus10024144.g, Lus10009633.g, Lus10014039.g, Lus10041137.g,
Lus10040147.g, Lus10017792.g, Lus10018451.g, Lus10005629.g, Lus10009451.g, Lus10028676.g, Lus10035386.g, Lus10005145.g, Lus10010816.g, Lus10022560.g, Lus10028720.g, Lus10000432.g, Lus10022976.g, Lus10017317.g, Lus10014451.g, Lus10001657.g, Lus10033215.g, Lus10041267.g, Lus10015251.g, Lus10018863.g, Lus10025330.g, Lus10018615.g, Lus10004419.g, Lus10031561.g, Lus10028592.g,
Lus10018870.g, Lus10009252.g, Lus10041750.g, Lus10022766.g, Lus10025024.g, Lus10002829.g, Lus10001278.g, Lus10032189.g, Lus10002800.g, Lus10021064.g, Lus10020068.g, Lus10006195.g, Lus10034947.g, Lus10030029.g, Lus10025605.g, Lus10027452.g, Lus10035402.g, Lus10020258.g, Lus10008186.g, Lus10016116.g, Lus10017635.g, Lus10037588.g, Lus10011533.g, Lus10014563.g, Lus10028169.g,
Lus10017502.g, Lus10018393.g, Lus10041279.g, Lus10035480.g, Lus10036497.g, Lus10021207.g, Lus10013968.g, Lus10013833.g, Lus10014093.g, Lus10012974.g, Lus10030449.g, Lus10006403.g, Lus10030209.g, Lus10042460.g, Lus10024204.g, Lus10040498.g, Lus10021354.g, Lus10013940.g, Lus10030694.g, Lus10032157.g, Lus10013486.g, Lus10036675.g, Lus10005034.g, Lus10033860.g, Lus10027993.g,
Lus10036032.g, Lus10027042.g, Lus10041848.g, Lus10033380.g, Lus10039278.g, Lus10006500.g, Lus10036776.g, Lus10011344.g, Lus10018905.g, Lus10031769.g, Lus10031014.g, Lus10031703.g, Lus10027204.g, Lus10020380.g, Lus10000800.g, Lus10040299.g, Lus10027972.g, Lus10009021.g, Lus10033583.g, Lus10001333.g, Lus10017138.g, Lus10030476.g, Lus10021839.g, Lus10001558.g, Lus10006527.g,
Lus10022320.g, Lus10042556.g, Lus10021551.g, Lus10002689.g, Lus10034543.g, Lus10029542.g, Lus10014041.g, Lus10014878.g, Lus10003605.g, Lus10025459.g, Lus10037071.g, Lus10006253.g, Lus10004378.g, Lus10030195.g, Lus10034966.g, Lus10028661.g, Lus10002926.g, Lus10036852.g, Lus10031346.g, Lus10029889.g, Lus10021622.g, Lus10042875.g, Lus10003258.g, Lus10034119.g, Lus10030246.g,
Lus10029771.g, Lus10009453.g, Lus10018985.g, Lus10034396.g, Lus10034798.g, Lus10023298.g, Lus10024530.g, Lus10042672.g, Lus10038389.g, Lus10016273.g, Lus10016969.g, Lus10015006.g, Lus10009891.g, Lus10004750.g, Lus10005583.g, Lus10025127.g, Lus10011800.g, Lus10040343.g, Lus10028974.g, Lus10027255.g, Lus10002835.g, Lus10041239.g, Lus10038550.g, Lus10031240.g, Lus10015606.g,
Lus10027195.g, Lus10028985.g, Lus10011361.g, Lus10038835.g, Lus10003959.g, Lus10026410.g, Lus10043219.g, Lus10023403.g, Lus10037643.g, Lus10029373.g, Lus10032603.g, Lus10010256.g, Lus10015568.g, Lus10022431.g, Lus10009026.g, Lus10035930.g, Lus10021754.g, Lus10037786.g, Lus10042509.g, Lus10032128.g, Lus10031471.g, Lus10011183.g, Lus10042643.g, Lus10036968.g, Lus10025688.g,
Lus10016166.g, Lus10038350.g, Lus10007316.g, Lus10006069.g, Lus10032948.g, Lus10009683.g, Lus10005384.g, Lus10041178.g, Lus10020103.g, Lus10034967.g, Lus10018422.g, Lus10000440.g, Lus10030443.g, Lus10030543.g, Lus10027270.g, Lus10014427.g, Lus10018400.g, Lus10014288.g, Lus10023254.g, Lus10001856.g, Lus10025608.g, Lus10031521.g, Lus10017096.g, Lus10018110.g, Lus10002718.g,
Lus10003128.g, Lus10012921.g, Lus10035958.g, Lus10006467.g, Lus10006304.g, Lus10036831.g, Lus10023955.g, Lus10004228.g, Lus10013927.g, Lus10026774.g, Lus10017322.g, Lus10002113.g, Lus10008170.g, Lus10022117.g, Lus10035148.g, Lus10019352.g, Lus10019351.g, Lus10001226.g, Lus10027899.g, Lus10007232.g, Lus10029743.g, Lus10005357.g, Lus10028225.g, Lus10029001.g, Lus10030012.g,
Lus10020435.g, Lus10039386.g, Lus10042498.g, Lus10009305.g, Lus10042189.g, Lus10013352.g, Lus10018801.g, Lus10038255.g, Lus10036573.g, Lus10035224.g, Lus10029770.g, Lus10021451.g, Lus10005279.g, Lus10013942.g, Lus10029143.g, Lus10036066.g, Lus10028427.g, Lus10009664.g, Lus10012933.g, Lus10042531.g, Lus10027236.g, Lus10010728.g, Lus10030389.g, Lus10037935.g, Lus10021127.g,
Lus10022609.g, Lus10018288.g, Lus10037636.g, Lus10039253.g, Lus10006775.g, Lus10009654.g, Lus10025903.g, Lus10041718.g, Lus10003271.g, Lus10027309.g, Lus10000312.g, Lus10015058.g, Lus10014038.g, Lus10028471.g, Lus10039236.g, Lus10042428.g, Lus10010923.g, Lus10042683.g, Lus10039596.g, Lus10034908.g, Lus10013584.g, Lus10027537.g, Lus10021663.g, Lus10028012.g, Lus10030128.g,
Lus10034257.g, Lus10031754.g, Lus10038911.g, Lus10034112.g, Lus10035369.g, Lus10017476.g, Lus10015459.g, Lus10043336.g, Lus10034113.g, Lus10022595.g, Lus10005483.g, Lus10031257.g, Lus10027979.g, Lus10017264.g, Lus10004729.g, Lus10017197.g, Lus10017699.g, Lus10000299.g, Lus10003330.g, Lus10026980.g, Lus10028429.g, Lus10022300.g, Lus10020943.g, Lus10041478.g, Lus10026504.g,
Lus10013152.g, Lus10042797.g, Lus10021287.g, Lus10004543.g, Lus10042448.g, Lus10003292.g, Lus10037175.g, Lus10003189.g, Lus10042661.g, Lus10030864.g, Lus10009272.g, Lus10027998.g, Lus10028428.g, Lus10033168.g, Lus10038059.g, Lus10031518.g, Lus10037014.g, Lus10031807.g, Lus10003194.g, Lus10017401.g, Lus10035337.g, Lus10001781.g, Lus10015936.g, Lus10007778.g, Lus10035031.g,
Lus10023222.g, Lus10019651.g, Lus10028595.g, Lus10025651.g, Lus10005574.g, Lus10039080.g, Lus10011054.g, Lus10005892.g, Lus10026395.g, Lus10036992.g, Lus10007878.g, Lus10037351.g, Lus10018561.g, Lus10000963.g, Lus10032741.g, Lus10019076.g, Lus10018007.g, Lus10008853.g, Lus10038885.g, Lus10041556.g, Lus10027152.g, Lus10014839.g, Lus10015023.g, Lus10039491.g, Lus10008261.g,
Lus10023259.g, Lus10042185.g, Lus10020655.g, Lus10032608.g, Lus10002920.g, Lus10009027.g, Lus10007955.g, Lus10006192.g, Lus10002534.g, Lus10027433.g, Lus10041419.g, Lus10020505.g, Lus10017435.g, Lus10038286.g, Lus10039300.g, Lus10016462.g, Lus10004216.g, Lus10029368.g, Lus10007028.g, Lus10018190.g, Lus10023941.g, Lus10030601.g, Lus10033649.g, Lus10009248.g, Lus10038489.g,
Lus10004678.g, Lus10032277.g, Lus10010678.g, Lus10015624.g, Lus10038446.g, Lus10017874.g, Lus10033744.g, Lus10015071.g, Lus10026170.g, Lus10003680.g, Lus10007839.g, Lus10026088.g, Lus10006162.g, Lus10022120.g, Lus10034564.g, Lus10028445.g, Lus10009598.g, Lus10028582.g, Lus10043353.g, Lus10028957.g, Lus10026208.g, Lus10032635.g, Lus10000518.g, Lus10010108.g, Lus10010276.g,
Lus10001977.g, Lus10024847.g, Lus10025899.g, Lus10017537.g, Lus10036757.g, Lus10023237.g, Lus10006925.g, Lus10027804.g, Lus10007064.g, Lus10011016.g, Lus10023397.g, Lus10033819.g, Lus10033984.g, Lus10009022.g, Lus10015821.g, Lus10043384.g, Lus10019034.g, Lus10035686.g, Lus10032593.g, Lus10022253.g, Lus10023060.g, Lus10041876.g, Lus10033573.g, Lus10028685.g, Lus10005985.g,
Lus10011675.g, Lus10009475.g, Lus10031619.g, Lus10042558.g, Lus10027742.g, Lus10013494.g, Lus10013856.g, Lus10010361.g, Lus10024806.g, Lus10021396.g, Lus10016964.g, Lus10009733.g, Lus10031681.g, Lus10017330.g, Lus10006249.g, Lus10036498.g, Lus10016090.g, Lus10018065.g, Lus10015125.g, Lus10013538.g, Lus10024025.g, Lus10019467.g, Lus10039356.g, Lus10025856.g, Lus10000863.g,
Lus10030123.g, Lus10030706.g, Lus10030312.g, Lus10021928.g, Lus10035813.g, Lus10010897.g, Lus10012950.g, Lus10016419.g, Lus10005244.g, Lus10013275.g, Lus10034347.g, Lus10017791.g, Lus10004692.g, Lus10013286.g, Lus10018690.g, Lus10022597.g, Lus10030810.g, Lus10012723.g, Lus10034449.g, Lus10032163.g, Lus10030666.g, Lus10027587.g, Lus10009834.g, Lus10020286.g, Lus10021742.g,
Lus10003715.g, Lus10003269.g, Lus10028301.g, Lus10021401.g, Lus10019547.g, Lus10016555.g, Lus10015800.g, Lus10029582.g, Lus10015164.g, Lus10009386.g, Lus10009133.g, Lus10041862.g, Lus10027518.g, Lus10006043.g, Lus10028342.g, Lus10002481.g, Lus10029925.g, Lus10022083.g, Lus10003031.g, Lus10007965.g, Lus10031366.g, Lus10027113.g, Lus10016217.g, Lus10009785.g, Lus10032391.g,
Lus10010356.g, Lus10034236.g, Lus10021583.g, Lus10012231.g, Lus10038731.g, Lus10019903.g, Lus10017723.g, Lus10039161.g, Lus10015981.g, Lus10037710.g, Lus10002787.g, Lus10035329.g, Lus10013329.g, Lus10038052.g, Lus10010438.g, Lus10010761.g, Lus10009971.g, Lus10027067.g, Lus10012222.g, Lus10007715.g, Lus10001822.g, Lus10039009.g, Lus10039255.g, Lus10001363.g, Lus10006928.g,
Lus10038812.g, Lus10036404.g, Lus10013345.g, Lus10025069.g, Lus10012990.g, Lus10040111.g, Lus10022290.g, Lus10043148.g, Lus10019263.g, Lus10014286.g, Lus10007907.g, Lus10006958.g, Lus10028497.g, Lus10012768.g, Lus10039537.g, Lus10030268.g, Lus10009801.g, Lus10002798.g, Lus10040458.g, Lus10041992.g, Lus10015482.g, Lus10036842.g, Lus10010481.g, Lus10033293.g, Lus10014014.g,
Lus10034104.g, Lus10030403.g, Lus10008648.g, Lus10034424.g, Lus10027532.g, Lus10005114.g, Lus10027282.g, Lus10018145.g, Lus10018815.g, Lus10028210.g, Lus10035451.g, Lus10021483.g, Lus10021119.g, Lus10008847.g, Lus10034150.g, Lus10004021.g, Lus10005816.g, Lus10018766.g, Lus10026484.g, Lus10043269.g, Lus10002171.g, Lus10038375.g, Lus10017341.g, Lus10009528.g, Lus10016096.g,
Lus10014989.g, Lus10040848.g, Lus10004922.g, Lus10026776.g, Lus10003905.g, Lus10000381.g, Lus10040081.g, Lus10012012.g, Lus10008116.g, Lus10017163.g, Lus10027706.g, Lus10022399.g, Lus10027428.g, Lus10011520.g, Lus10010990.g, Lus10028179.g, Lus10011831.g, Lus10019915.g, Lus10008782.g, Lus10015228.g, Lus10018366.g, Lus10024230.g, Lus10008777.g, Lus10007168.g, Lus10029241.g,
Lus10042525.g, Lus10026388.g, Lus10018805.g, Lus10038256.g, Lus10037596.g, Lus10028854.g, Lus10030034.g, Lus10028680.g, Lus10009836.g, Lus10041863.g, Lus10021941.g, Lus10013673.g, Lus10015877.g, Lus10005111.g, Lus10036251.g, Lus10021159.g, Lus10040757.g, Lus10017015.g, Lus10029099.g, Lus10042873.g, Lus10027866.g, Lus10015692.g, Lus10010497.g, Lus10014517.g, Lus10003032.g,
Lus10035092.g, Lus10014233.g, Lus10023413.g, Lus10016721.g, Lus10035755.g, Lus10035339.g, Lus10006551.g, Lus10017390.g, Lus10024052.g, Lus10012825.g, Lus10014464.g, Lus10033129.g, Lus10019321.g, Lus10014571.g, Lus10023822.g, Lus10000940.g, Lus10013437.g, Lus10042157.g, Lus10023212.g, Lus10040861.g, Lus10022740.g, Lus10035665.g, Lus10037544.g, Lus10007792.g, Lus10006844.g,
Lus10014157.g, Lus10015794.g, Lus10014726.g, Lus10015434.g, Lus10009097.g, Lus10005264.g, Lus10007911.g, Lus10040399.g, Lus10040667.g, Lus10003664.g, Lus10007292.g, Lus10033341.g, Lus10030644.g, Lus10022218.g, Lus10032308.g, Lus10024768.g, Lus10014981.g, Lus10039825.g, Lus10041824.g, Lus10034830.g, Lus10003417.g, Lus10042650.g, Lus10035512.g, Lus10014998.g, Lus10029760.g,
Lus10020829.g, Lus10007319.g, Lus10036763.g, Lus10042663.g, Lus10012829.g, Lus10014118.g, Lus10001838.g, Lus10043095.g, Lus10023015.g, Lus10035722.g, Lus10024959.g, Lus10007244.g, Lus10032124.g, Lus10028409.g, Lus10041281.g, Lus10022826.g, Lus10017763.g, Lus10001785.g, Lus10028236.g, Lus10011207.g, Lus10019110.g, Lus10031876.g, Lus10010945.g, Lus10042354.g, Lus10022220.g,
Lus10011893.g, Lus10013068.g, Lus10042180.g, Lus10025667.g, Lus10011232.g, Lus10025436.g, Lus10017355.g, Lus10005242.g, Lus10031532.g, Lus10003675.g, Lus10009892.g, Lus10011101.g, Lus10019444.g, Lus10035056.g, Lus10022565.g, Lus10005333.g, Lus10007245.g, Lus10024209.g, Lus10040944.g, Lus10001952.g, Lus10005090.g, Lus10013449.g, Lus10004474.g, Lus10012360.g, Lus10005342.g,
Lus10041549.g, Lus10028748.g, Lus10006131.g, Lus10012205.g, Lus10029731.g, Lus10004147.g, Lus10038199.g, Lus10010278.g, Lus10009149.g, Lus10029442.g, Lus10035711.g, Lus10015770.g, Lus10012518.g, Lus10028352.g, Lus10018695.g, Lus10021688.g, Lus10007220.g, Lus10007901.g, Lus10003751.g, Lus10010285.g, Lus10010824.g, Lus10007521.g, Lus10036128.g, Lus10028972.g, Lus10001818.g,
Lus10025738.g, Lus10042457.g, Lus10042115.g, Lus10015698.g, Lus10035331.g, Lus10042004.g, Lus10035559.g, Lus10003885.g, Lus10031462.g, Lus10027766.g, Lus10029886.g, Lus10036983.g, Lus10040219.g, Lus10013089.g, Lus10041216.g, Lus10009930.g, Lus10037217.g, Lus10032210.g, Lus10013350.g, Lus10020069.g, Lus10019666.g, Lus10038498.g, Lus10040726.g, Lus10027423.g, Lus10042584.g,
Lus10029265.g, Lus10007164.g, Lus10026409.g, Lus10012658.g, Lus10004489.g, Lus10032787.g, Lus10016684.g, Lus10006791.g, Lus10020084.g, Lus10005210.g, Lus10037298.g, Lus10000985.g, Lus10037317.g, Lus10036605.g, Lus10024310.g, Lus10001391.g, Lus10032122.g, Lus10027835.g, Lus10032297.g, Lus10015896.g, Lus10019875.g, Lus10028206.g, Lus10031549.g, Lus10012678.g, Lus10023837.g,
Lus10038996.g, Lus10009416.g, Lus10024516.g, Lus10040132.g, Lus10032194.g, Lus10028207.g, Lus10020898.g, Lus10031004.g, Lus10010707.g, Lus10013772.g, Lus10010377.g, Lus10021423.g, Lus10010888.g, Lus10020311.g, Lus10023840.g, Lus10019578.g, Lus10027318.g, Lus10017553.g, Lus10030130.g, Lus10013324.g, Lus10023440.g, Lus10008595.g, Lus10008959.g, Lus10007921.g, Lus10025079.g,
Lus10040049.g, Lus10028135.g, Lus10040804.g, Lus10010651.g, Lus10019133.g, Lus10003845.g, Lus10037779.g, Lus10011577.g, Lus10034655.g, Lus10009907.g, Lus10030525.g, Lus10014909.g, Lus10003183.g, Lus10001517.g, Lus10027990.g, Lus10006588.g, Lus10018636.g, Lus10010447.g, Lus10015700.g, Lus10011076.g, Lus10027221.g, Lus10031953.g, Lus10031826.g, Lus10020683.g, Lus10031828.g,
Lus10008194.g, Lus10025732.g, Lus10024668.g, Lus10042227.g, Lus10033445.g, Lus10008139.g, Lus10019137.g, Lus10027541.g, Lus10022546.g, Lus10010837.g, Lus10012944.g, Lus10005410.g, Lus10013354.g, Lus10024643.g, Lus10021470.g, Lus10023506.g, Lus10027515.g, Lus10040919.g, Lus10042003.g, Lus10030812.g, Lus10036557.g, Lus10029420.g, Lus10034270.g, Lus10022222.g, Lus10000964.g,
Lus10023886.g, Lus10013198.g, Lus10007520.g, Lus10009227.g, Lus10030811.g, Lus10031387.g, Lus10040275.g, Lus10004652.g, Lus10014284.g, Lus10025203.g, Lus10012713.g, Lus10022716.g, Lus10035675.g, Lus10025600.g, Lus10000375.g, Lus10025403.g, Lus10031102.g, Lus10022493.g, Lus10001702.g, Lus10005063.g, Lus10040131.g, Lus10024040.g, Lus10036072.g, Lus10012814.g, Lus10002675.g,
Lus10008700.g, Lus10034137.g, Lus10026839.g, Lus10032830.g, Lus10030242.g, Lus10029887.g, Lus10019205.g, Lus10040685.g, Lus10008893.g, Lus10025397.g, Lus10004421.g, Lus10027538.g, Lus10004950.g, Lus10042591.g, Lus10010107.g, Lus10013281.g, Lus10001076.g, Lus10003157.g, Lus10025518.g, Lus10005999.g, Lus10018542.g, Lus10010176.g, Lus10019405.g, Lus10040870.g, Lus10040418.g,
Lus10043483.g, Lus10002450.g, Lus10014704.g, Lus10040663.g, Lus10022681.g, Lus10041994.g, Lus10040176.g, Lus10029220.g, Lus10011637.g, Lus10024885.g, Lus10004000.g, Lus10014068.g, Lus10009686.g, Lus10014698.g, Lus10007366.g, Lus10033048.g, Lus10029784.g, Lus10012700.g, Lus10006643.g, Lus10022814.g, Lus10022097.g, Lus10041214.g, Lus10022813.g, Lus10036236.g, Lus10035889.g,
Lus10029071.g, Lus10003637.g, Lus10033489.g, Lus10016856.g, Lus10016032.g, Lus10042702.g, Lus10002854.g, Lus10036552.g, Lus10009349.g, Lus10020735.g, Lus10002814.g, Lus10038830.g, Lus10018415.g, Lus10021790.g, Lus10011245.g, Lus10027548.g, Lus10019030.g, Lus10029835.g, Lus10006066.g, Lus10005967.g, Lus10039198.g, Lus10011850.g, Lus10001970.g, Lus10021447.g, Lus10019249.g,
Lus10010534.g, Lus10008007.g, Lus10024344.g, Lus10040824.g, Lus10005817.g, Lus10040065.g, Lus10009659.g, Lus10002455.g, Lus10024609.g, Lus10019493.g, Lus10008848.g, Lus10039561.g, Lus10025454.g, Lus10043317.g, Lus10024683.g, Lus10011062.g, Lus10022168.g, Lus10011918.g, Lus10021901.g, Lus10016834.g, Lus10039151.g, Lus10033422.g, Lus10038836.g, Lus10027678.g, Lus10023267.g,
Lus10040436.g, Lus10009270.g, Lus10035615.g, Lus10022749.g, Lus10001368.g, Lus10016463.g, Lus10037170.g, Lus10024113.g, Lus10018769.g, Lus10013667.g, Lus10005456.g, Lus10015793.g, Lus10034881.g, Lus10036539.g, Lus10001271.g, Lus10003525.g, Lus10036594.g, Lus10015895.g, Lus10028363.g, Lus10026595.g, Lus10015838.g, Lus10004079.g, Lus10032613.g, Lus10034977.g, Lus10005041.g,
Lus10014319.g, Lus10006639.g, Lus10038005.g, Lus10037970.g, Lus10029900.g, Lus10005782.g, Lus10017615.g, Lus10039870.g, Lus10005169.g, Lus10030751.g, Lus10012387.g, Lus10027289.g, Lus10037340.g, Lus10003384.g, Lus10008900.g, Lus10016967.g, Lus10005518.g, Lus10032234.g, Lus10018961.g, Lus10029493.g, Lus10017478.g, Lus10027371.g, Lus10017859.g, Lus10013251.g, Lus10033146.g,
Lus10015292.g, Lus10028695.g, Lus10037897.g, Lus10031537.g, Lus10006178.g, Lus10013918.g, Lus10009054.g, Lus10016926.g, Lus10019311.g, Lus10016863.g, Lus10040853.g, Lus10013347.g, Lus10011376.g, Lus10002605.g, Lus10006105.g, Lus10007253.g, Lus10012076.g, Lus10011125.g, Lus10008846.g, Lus10028761.g, Lus10038890.g, Lus10005715.g, Lus10017702.g, Lus10034554.g, Lus10020627.g,
Lus10036694.g, Lus10014198.g, Lus10016133.g, Lus10035599.g, Lus10037611.g, Lus10031390.g, Lus10038008.g, Lus10015993.g, Lus10027304.g, Lus10013899.g, Lus10036367.g, Lus10017975.g, Lus10006992.g, Lus10025952.g, Lus10019790.g, Lus10012395.g, Lus10018848.g, Lus10018094.g, Lus10016428.g, Lus10040844.g, Lus10024971.g, Lus10024124.g, Lus10023509.g, Lus10024692.g, Lus10040416.g,
Lus10032604.g, Lus10036453.g, Lus10015694.g, Lus10015915.g, Lus10030212.g, Lus10027755.g, Lus10002710.g, Lus10020229.g, Lus10030120.g, Lus10024848.g, Lus10040711.g, Lus10026729.g, Lus10042318.g, Lus10042183.g, Lus10034555.g, Lus10004115.g, Lus10005980.g, Lus10022034.g, Lus10018347.g, Lus10032262.g, Lus10038995.g, Lus10026880.g, Lus10034790.g, Lus10023581.g, Lus10023368.g
